EMBL GEMs Nitratireductor basaltis RR3 28: Tyrosine, Tryptophan, and Phenylalanine Metabolism
Organism: Nitratireductor basaltis RR3 28
20 reactions and 24 genes.
The model file names no subsystems; reactions are grouped by the subsystem or pathway that their identifiers have in BiGG, VMH, KEGG or MetaCyc, so a group may be only a fragment of its pathway.

- D-Erythrose 4-phosphate + H2O + Phosphoenolpyruvate -> 2-Dehydro-3-deoxy-D-arabino-heptonate 7-phosphate + Phosphate in the cytosol. 3-deoxy-D-arabino-heptulosonate 7-phosphate synthetase (EC 2.5.1.54), encoded by WP_075996670.1.
- 2-Dehydro-3-deoxy-D-arabino-heptonate 7-phosphate -> 3-Dehydroquinate + Phosphate in the cytosol. 3-dehydroquinate synthase (EC 4.2.3.4), encoded by WP_075997485.1.
- 3-Dehydroquinate -> 3-Dehydroshikimate + H2O in the cytosol. 3-dehydroquinate dehydratase, irreversible (EC 4.2.1.10), encoded by WP_075996438.1 or WP_075997403.1.
- 3-Dehydroshikimate + H+ + NADPH <-> NADP+ + Shikimate in the cytosol. Shikimate dehydrogenase (EC 1.1.1.282), encoded by WP_075997666.1.
- ATP + Shikimate -> ADP + H+ + Shikimate 5-phosphate in the cytosol. Shikimate kinase (EC 2.7.1.71), encoded by WP_075996880.1 or WP_075997569.1.
- Phosphoenolpyruvate + Shikimate 5-phosphate <-> 5-O-(1-Carboxyvinyl)-3-phosphoshikimate + Phosphate in the cytosol. 3-phosphoshikimate 1-carboxyvinyltransferase (EC 2.5.1.19), encoded by WP_075997740.1.
- 5-O-(1-Carboxyvinyl)-3-phosphoshikimate -> Chorismate + Phosphate in the cytosol. Chorismate synthase (EC 4.2.3.5), encoded by WP_075995758.1.
- Chorismate + L-Glutamine -> Anthranilate + L-Glutamate + H+ + Pyruvate in the cytosol. Anthranilate synthase (EC 4.1.3.27), encoded by WP_075996075.1.
- Anthranilate + 5-Phospho-alpha-D-ribose 1-diphosphate -> Diphosphate + N-(5-Phospho-D-ribosyl)anthranilate in the cytosol. Anthranilate phosphoribosyltransferase (EC 2.4.2.18), encoded by WP_075996446.1.
- N-(5-Phospho-D-ribosyl)anthranilate -> 1-(2-Carboxyphenylamino)-1-deoxy-D-ribulose 5-phosphate in the cytosol. Phosphoribosylanthranilate isomerase (irreversible) (EC 5.3.1.24), encoded by WP_075997706.1.
- 1-(2-Carboxyphenylamino)-1-deoxy-D-ribulose 5-phosphate + H+ -> C'-(3-Indolyl)-glycerol 3-phosphate + CO2 + H2O in the cytosol. Indole-3-glycerol-phosphate synthase (EC 4.1.1.48), encoded by WP_075996447.1.
- C'-(3-Indolyl)-glycerol 3-phosphate + L-Serine -> Glyceraldehyde 3-phosphate + H2O + L-Tryptophan in the cytosol. Tryptophan synthase (indoleglycerol phosphate) (EC 4.2.1.20), encoded by WP_075997707.1 and WP_075997709.1.
- C'-(3-Indolyl)-glycerol 3-phosphate -> Glyceraldehyde 3-phosphate + Indole in the cytosol. Tryptophan synthase (indoleglycerol phosphate) (EC 4.2.1.20), encoded by WP_075997709.1.
- Indole + L-Serine -> H2O + L-Tryptophan in the cytosol. Tryptophan synthase (indole) (EC 4.2.1.20), encoded by WP_075997707.1.
- 2-Oxoglutarate + L-Phenylalanine <-> L-Glutamate + Phenylpyruvate in the cytosol. Phenylalanine transaminase (EC 2.6.1.9), encoded by WP_075996582.1 or WP_075996601.1 or WP_075997003.1 or WP_075997398.1 or WP_075997598.1 or WP_075997679.1.
- 2-Oxoglutarate + L-Tyrosine <-> 3-(4-Hydroxyphenyl)pyruvate + L-Glutamate in the cytosol. Tyrosine transaminase (EC 2.6.1.1, 2.6.1.5, 2.6.1.57), encoded by WP_075996601.1 or WP_075997398.1 or WP_075997598.1 or WP_075997679.1.
- CoA + Phenylpyruvate + Ferredoxin (oxidized form 4:2) <-> CO2 + H+ + Phenylacetyl-CoA + Ferredoxin (reduced form 4:2) in the cytosol. Indolepyruvate ferredoxin oxidoreductase (phenylpyvurate), no gene assigned.
- Chorismate -> Prephenate in the cytosol. Chorismate mutase (EC 5.4.99.5), encoded by WP_075997518.1.
- NAD+ + Prephenate -> 3-(4-Hydroxyphenyl)pyruvate + CO2 + NADH in the cytosol. Prephenate dehydrogenase (EC 1.3.1.12), encoded by WP_075997518.1 or WP_075997597.1 or WP_075997740.1.
- H+ + Prephenate -> CO2 + H2O + Phenylpyruvate in the cytosol. Prephenate dehydratase (EC 4.2.1.91), encoded by WP_075995415.1.

Genes: WP_075996446.1, WP_075996075.1, WP_075997518.1, WP_075995758.1, WP_075996670.1, WP_075997485.1, WP_075996438.1, WP_075997403.1, WP_075996447.1, WP_075996582.1, WP_075996601.1, WP_075997003.1, WP_075997398.1, WP_075997598.1, WP_075997679.1, WP_075997597.1, WP_075997740.1, WP_075995415.1, WP_075997706.1, WP_075997666.1, WP_075996880.1, WP_075997569.1, WP_075997707.1, WP_075997709.1